L-phenylalanine degradation in Altericroceibacterium spongiae

Class: Amino-acid degradation. Proteins placed by automatic annotation (unreviewed entries).

Sub-pathway: acetoacetate and fumarate from L-phenylalanine
Step 1 of 6: phenylalanine 4-monooxygenase (EC 1.14.16.1). Genes: D6851_04785 (A0A420EPE0)
  (6R)-L-erythro-5,6,7,8-tetrahydrobiopterin + L-phenylalanine + O2 = (4aS,6R)-4a-hydroxy-L-erythro-5,6,7,8-tetrahydrobiopterin + L-tyrosine [RHEA:20273]
